ABC transporters - Polaromonas vacuolata
KEGG pathway pvac02010
Organism: Polaromonas vacuolata (Prokaryotes > Bacteria > Betaproteobacteria > Polaromonas)
The steps and any description are KEGG's general ones. This genome's genes are matched to them by orthology.
Class: Environmental Information Processing > Membrane transport

Interactions and regulation (reference wiring, genes placed by orthology)
Orthophosphate is linked to the complex of pstB + pstA + pstC + pstS (relation type not given).
Tungstate is linked to the complex of glnQ_1 + tupB + tupA (relation type not given).
Orthophosphoric monoester is linked to the complex of phnC_1/phnC_2/fhuC_2 + phnE_1 group (phnE_1, phnE_2, phnE_3, phnE_4) + htxB/ptxB/phnD1 (relation type not given).
Lipopolysaccharide is linked to the complex of tagH + kpsM (relation type not given).
Alkanesulfonate is linked to the complex of cmpD + ssuC_1 + HC248_02113 [ssuA] (relation type not given).
L-Glutamate/L-Aspartate is linked to the complex of glnQ_3 + glnM_2 + gltK + gltI_1/gltI_2 (relation type not given).
Fe3+ is linked to the complex of fbpC + cysW + fbpA (relation type not given).
Molybdate is linked to the complex of cysA_2 + cysT + ais/modA (relation type not given).
L-Amino acid is linked to the complex of glnQ_2 + yhdY + glnM_1 + yhdW (relation type not given).
Lipoprotein is linked to the complex of lolD_1 + lolE (relation type not given).
Putrescine is linked to the complex of ydcV_1/ydcV_2 + potA_2/potA_3 + spuD_1/spuD_2 + potH_1/potH_2 (relation type not given).
Lipopolysaccharide is linked to the complex of lptB_8 + lptG + lptF (relation type not given).
Maltose/Maltodextrin is linked to malK/ugpC_2/ugpC_5 (relation type not given).
Betaine/Choline/L-Proline is linked to the complex of ousV_1/proV + opuAB_1/opuAB_2/ousW + proX_1 group (proX_1, ousX, opuAC_1, opuAC_2, proX_2) (relation type not given).
Betaine/Choline/L-Proline is linked to the complex of osmV + opuBB_1/opuBB_2 + osmX (relation type not given).
Galactose oligosaccharide/Cyclomaltodextrin/Maltodextrin is linked to malK/ugpC_2/ugpC_5 (relation type not given).
L-Valine/L-Leucine/L-Isoleucine is linked to the complex of livF_1 group (livF_1, livF_2, livF_3, livF_4, livF_5, lptB_3, livF_6, livF_7, livF_8, livF_9, livF_11) + fruK group (fruK, cysA_1, tcyC, lptB_1, lptB_2, lptB_4, lptB_5, lptB_6, lptB_7, artM) + livH_5 group (livH_5, lsrC, livH_12, HC248_00317 [livM], HC248_00369 [livM], HC248_00688 [livM], HC248_00812 [livM], HC248_01777 [livM]) + livH_1 group (livH_1, livH_2, livH_3, livH_4, livH_6, livH_7, livH_8, livH_9, livH_10, livH_11) + amiC_1 group (amiC_1, braC_1, braC_2, braC_3, amiC_3, braC_4, livK, amiC_6, HC248_00036 [livK], HC248_00316 [livK], HC248_00686 [livK], HC248_00814 [livK], HC248_01619 [livK]) (relation type not given).
Melibiose/Raffinose/Isomaltotriose is linked to ugpC_2/ugpC_5 (relation type not given).
Mannitol/D-Sorbitol is linked to the complex of malK/ugpC_2/ugpC_5 + ycjP_1 + ycjO_1 + eltP_2 (relation type not given).
Urea is linked to the complex of livF_10/livF_12 + cysA_3/lptB_9 + cysA_3/xylH + livH_13/livH_15 + amiC_4/amiC_5 (relation type not given).
Sucrose/Maltose/alpha,alpha-Trehalose is linked to ugpC_2/ugpC_5 (relation type not given).
Dipeptide/Heme/5-Aminolevulinate is linked to the complex of ddpF + dppD_1 + dppC_1 + dppB_1 + dppA_1 (relation type not given).
alpha,alpha-Trehalose/Maltose is linked to malK (relation type not given).
Cellobiose is linked to ugpC_2/ugpC_5 (relation type not given).
alpha-1,5-L-Arabinobiose/alpha-1,5-L-Arabinotriose/alpha-1,5-L-Arabinotetraose is linked to ugpC_2/ugpC_5 (relation type not given).
Chitobiose is linked to ugpC_2/ugpC_5 (relation type not given).
Phospholipid is linked to the complex of mlaF_1/mlaF_2 + mlaE_1/mlaE_2/mlaE_3 + mlaC + smc_1/mlaD/HC248_02041 [mlaD] + HC248_02917 [mlaB] (relation type not given).
D-Glucose/D-Mannose is linked to the complex of ugpC_2/ugpC_5 + araQ_2 + ugpA_2 + HC248_01446 [gtsA] (relation type not given).
Adenosine/Inosine/Uridine is linked to the complex of HC248_00745 [bmpA] + HC248_00744 [nupC] + mglA + HC248_00743 [nupB] (relation type not given).
sn-Glycerol 3-phosphate is linked to the complex of ugpC_1 + araQ_1 + ugpA_1 + ugpB (relation type not given).
Glycerol is linked to the complex of ugpC_3 + sugB + araP + eltP_1 + ugpC_4 (relation type not given).

Genes
tupA (HC248_00805): Tungstate-binding protein TupA [K05772]
tupB (HC248_00803): Tungstate uptake system permease protein TupB [K05773]
glnQ_1 (HC248_00804): Glutamine transport ATP-binding protein GlnQ [K06857; EC 7.3.2.6]
HC248_02113: Putative thiamine biosynthesis protein [K15553]
ssuC_1 (HC248_02111): Putative aliphatic sulfonates transport permease protein SsuC [K15554]
cmpD (HC248_02112): Bicarbonate transport ATP-binding protein CmpD [K15555; EC 7.6.2.14]
ais (HC248_00350): Aconitate isomerase [K02020]
modA (HC248_01564): Molybdate-binding protein ModA [K02020]
cysT (HC248_01565): Sulfate transport system permease protein CysT [K02018]
cysA_2 (HC248_01566): Sulfate/thiosulfate import ATP-binding protein CysA [K02017; EC 7.3.2.5]
fbpA (HC248_00963): Fe(3+)-binding periplasmic protein [K02012]
cysW (HC248_00964): Sulfate transport system permease protein CysW [K02011]
fbpC (HC248_00965): Fe(3+) ions import ATP-binding protein FbpC [K02010; EC 7.2.2.7]
spuD_1 (HC248_01953): Putrescine-binding periplasmic protein SpuD [K11073]
spuD_2 (HC248_02004): Putrescine-binding periplasmic protein SpuD [K11073]
ydcV_1 (HC248_01950): Inner membrane ABC transporter permease protein YdcV [K11074]
ydcV_2 (HC248_02001): Inner membrane ABC transporter permease protein YdcV [K11074]
potH_1 (HC248_01951): Putrescine transport system permease protein PotH [K11075]
potH_2 (HC248_02002): Putrescine transport system permease protein PotH [K11075]
potA_2 (HC248_01952): Spermidine/putrescine import ATP-binding protein PotA [K11076; EC 7.6.2.16]
potA_3 (HC248_02003): Spermidine/putrescine import ATP-binding protein PotA [K11076; EC 7.6.2.16]
proX_1 (HC248_01007): Glycine betaine/proline betaine-binding periplasmic protein [K02002]
ousX (HC248_01214): Glycine betaine-binding periplasmic protein OusX [K02002]
opuAC_1 (HC248_01880): Glycine betaine-binding protein OpuAC [K02002]
opuAC_2 (HC248_01982): Glycine betaine-binding protein OpuAC [K02002]
proX_2 (HC248_02046): Glycine betaine/proline betaine-binding periplasmic protein [K02002]
opuAB_1 (HC248_01879): Glycine betaine transport system permease protein OpuAB [K02001]
opuAB_2 (HC248_01981): Glycine betaine transport system permease protein OpuAB [K02001]
ousW (HC248_02045): Glycine betaine/choline transport system permease protein OusW [K02001]
ousV_1 (HC248_01878): Glycine betaine/choline transport system ATP-binding protein OusV [K02000; EC 7.6.2.9]
proV (HC248_02044): Glycine betaine/proline betaine transport system ATP-binding protein ProV [K02000; EC 7.6.2.9]
osmX (HC248_03068): Osmoprotectant-binding protein OsmX [K05845]
opuBB_1 (HC248_03066): Choline transport system permease protein OpuBB [K05846]
opuBB_2 (HC248_03067): Choline transport system permease protein OpuBB [K05846]
osmV (HC248_03065): Osmoprotectant import ATP-binding protein OsmV [K05847; EC 7.6.2.9]
malK (HC248_02063): Maltose/maltodextrin import ATP-binding protein MalK [K10111; EC 7.5.2.-]
ugpC_2 (HC248_01449): sn-glycerol-3-phosphate import ATP-binding protein UgpC [K10112; EC 7.5.2.-]
ugpC_5 (HC248_02499): sn-glycerol-3-phosphate import ATP-binding protein UgpC [K10112; EC 7.5.2.-]
eltP_2 (HC248_02060): Erythritol/L-threitol-binding protein [K10227]
ycjO_1 (HC248_02061): Inner membrane ABC transporter permease protein YcjO [K10228]
ycjP_1 (HC248_02062): Inner membrane ABC transporter permease protein YcjP [K10229]
mlaC (HC248_02918): putative phospholipid-binding protein MlaC [K07323]
smc_1 (HC248_00140): Chromosome partition protein Smc [K02067]
HC248_02041: hypothetical protein [K02067]
mlaD (HC248_02920): putative phospholipid ABC transporter-binding protein MlaD [K02067]
mlaE_1 (HC248_00138): putative phospholipid ABC transporter permease protein MlaE [K02066]
mlaE_2 (HC248_02042): putative phospholipid ABC transporter permease protein MlaE [K02066]
mlaE_3 (HC248_02921): putative phospholipid ABC transporter permease protein MlaE [K02066]
HC248_02917: hypothetical protein [K07122]
mlaF_1 (HC248_00139): putative phospholipid import ATP-binding protein MlaF [K02065]
mlaF_2 (HC248_02922): putative phospholipid import ATP-binding protein MlaF [K02065]
HC248_00745: Purine-binding protein [K07335]
HC248_00743: hypothetical protein [K23535]
HC248_00744: hypothetical protein [K23536]
mglA (HC248_00742): Galactose/methyl galactoside import ATP-binding protein MglA [K23537]
HC248_01446: putative sugar-binding periplasmic protein [K17315]
ugpA_2 (HC248_01447): sn-glycerol-3-phosphate transport system permease protein UgpA [K17316]
araQ_2 (HC248_01448): L-arabinose transport system permease protein AraQ [K17317]
eltP_1 (HC248_01731): Erythritol/L-threitol-binding protein [K17321]
araP (HC248_01728): L-arabinose transport system permease protein AraP [K17322]
sugB (HC248_01729): Trehalose transport system permease protein SugB [K17323]
ugpC_3 (HC248_01726): sn-glycerol-3-phosphate import ATP-binding protein UgpC [K17324]
ugpC_4 (HC248_01727): sn-glycerol-3-phosphate import ATP-binding protein UgpC [K17325]
ugpB (HC248_00542): sn-glycerol-3-phosphate-binding periplasmic protein UgpB [K05813]
ugpA_1 (HC248_00541): sn-glycerol-3-phosphate transport system permease protein UgpA [K05814]
araQ_1 (HC248_00540): L-arabinose transport system permease protein AraQ [K05815]
ugpC_1 (HC248_00539): sn-glycerol-3-phosphate import ATP-binding protein UgpC [K05816; EC 7.6.2.10]
pstS (HC248_02135): Phosphate-binding protein PstS [K02040]
pstC (HC248_02134): Phosphate transport system permease protein PstC [K02037]
pstA (HC248_02133): Phosphate transport system permease protein PstA [K02038]
pstB (HC248_02132): Phosphate import ATP-binding protein PstB [K02036; EC 7.3.2.1]
htxB (HC248_00866): putative phosphite transport system-binding protein HtxB [K02044]
ptxB (HC248_00896): putative phosphite transport system-binding protein PtxB [K02044]
phnD1 (HC248_02171): putative ABC transporter phosphite binding protein PhnD1 [K02044]
phnE_1 (HC248_00867): Phosphate-import permease protein PhnE [K02042]
phnE_2 (HC248_00895): Phosphate-import permease protein PhnE [K02042]
phnE_3 (HC248_02168): Phosphate-import permease protein PhnE [K02042]
phnE_4 (HC248_02169): Phosphate-import permease protein PhnE [K02042]
phnC_1 (HC248_00868): Phosphate-import ATP-binding protein PhnC [K02041; EC 7.3.2.2]
phnC_2 (HC248_00897): Phosphate-import ATP-binding protein PhnC [K02041; EC 7.3.2.2]
fhuC_2 (HC248_02170): Iron(3+)-hydroxamate import ATP-binding protein FhuC [K02041; EC 7.3.2.2]
gltI_1 (HC248_02298): Glutamate/aspartate import solute-binding protein [K10001]
gltI_2 (HC248_02851): Glutamate/aspartate import solute-binding protein [K10001]
gltK (HC248_02849): Glutamate/aspartate import permease protein GltK [K10002]
glnM_2 (HC248_02850): putative glutamine ABC transporter permease protein GlnM [K10003]
glnQ_3 (HC248_02848): Glutamine transport ATP-binding protein GlnQ [K10004; EC 7.4.2.1]
yhdW (HC248_01335): Putative amino-acid ABC transporter-binding protein YhdW [K09969]
glnM_1 (HC248_01336): putative glutamine ABC transporter permease protein GlnM [K09970]
yhdY (HC248_01337): Inner membrane amino-acid ABC transporter permease protein YhdY [K09971]
glnQ_2 (HC248_01338): Glutamine transport ATP-binding protein GlnQ [K09972; EC 7.4.2.1]
HC248_00036: Leu/Ile/Val-binding protein [K01999]
HC248_00316: hypothetical protein [K01999]
amiC_1 (HC248_00371): Aliphatic amidase expression-regulating protein [K01999]
braC_1 (HC248_00379): Leucine-, isoleucine-, valine-, threonine-, and alanine-binding protein [K01999]
HC248_00686: Leu/Ile/Val-binding protein [K01999]
HC248_00814: hypothetical protein [K01999]
HC248_01619: Leu/Ile/Val-binding protein [K01999]
braC_2 (HC248_01737): Leucine-, isoleucine-, valine-, threonine-, and alanine-binding protein [K01999]
braC_3 (HC248_01779): Leucine-, isoleucine-, valine-, threonine-, and alanine-binding protein [K01999]
amiC_3 (HC248_01808): Aliphatic amidase expression-regulating protein [K01999]
braC_4 (HC248_01825): Leucine-, isoleucine-, valine-, threonine-, and alanine-binding protein [K01999]
livK (HC248_02217): Leucine-specific-binding protein [K01999]
amiC_6 (HC248_03323): Aliphatic amidase expression-regulating protein [K01999]
livH_1 (HC248_00318): High-affinity branched-chain amino acid transport system permease protein LivH [K01997]
livH_2 (HC248_00370): High-affinity branched-chain amino acid transport system permease protein LivH [K01997]
livH_3 (HC248_00380): High-affinity branched-chain amino acid transport system permease protein LivH [K01997]
livH_4 (HC248_00657): High-affinity branched-chain amino acid transport system permease protein LivH [K01997]
livH_6 (HC248_00687): High-affinity branched-chain amino acid transport system permease protein LivH [K01997]
livH_7 (HC248_00813): High-affinity branched-chain amino acid transport system permease protein LivH [K01997]
livH_8 (HC248_01366): High-affinity branched-chain amino acid transport system permease protein LivH [K01997]
livH_9 (HC248_01618): High-affinity branched-chain amino acid transport system permease protein LivH [K01997]
livH_10 (HC248_01778): High-affinity branched-chain amino acid transport system permease protein LivH [K01997]
livH_11 (HC248_01821): High-affinity branched-chain amino acid transport system permease protein LivH [K01997]
HC248_00317: hypothetical protein [K01998]
HC248_00369: hypothetical protein [K01998]
fruK (HC248_00381): Fructose import ATP-binding protein FruK [K01995]
livH_5 (HC248_00658): High-affinity branched-chain amino acid transport system permease protein LivH [K01998]
HC248_00688: hypothetical protein [K01998]
HC248_00812: hypothetical protein [K01998]
lsrC (HC248_01617): Autoinducer 2 import system permease protein LsrC [K01998]
HC248_01777: hypothetical protein [K01998]
livH_12 (HC248_01822): High-affinity branched-chain amino acid transport system permease protein LivH [K01998]
cysA_1 (HC248_00319): Sulfate/thiosulfate import ATP-binding protein CysA [K01995]
tcyC (HC248_00373): L-cystine import ATP-binding protein TcyC [K01995]
lptB_1 (HC248_00659): Lipopolysaccharide export system ATP-binding protein LptB [K01995]
lptB_2 (HC248_00689): Lipopolysaccharide export system ATP-binding protein LptB [K01995]
lptB_4 (HC248_00811): Lipopolysaccharide export system ATP-binding protein LptB [K01995]
lptB_5 (HC248_01367): Lipopolysaccharide export system ATP-binding protein LptB [K01995]
lptB_6 (HC248_01616): Lipopolysaccharide export system ATP-binding protein LptB [K01995]
lptB_7 (HC248_01776): Lipopolysaccharide export system ATP-binding protein LptB [K01995]
artM (HC248_01823): Arginine transport ATP-binding protein ArtM [K01995]
livF_1 (HC248_00315): High-affinity branched-chain amino acid transport ATP-binding protein LivF [K01996]
livF_2 (HC248_00372): High-affinity branched-chain amino acid transport ATP-binding protein LivF [K01996]
livF_3 (HC248_00382): High-affinity branched-chain amino acid transport ATP-binding protein LivF [K01996]
livF_4 (HC248_00660): High-affinity branched-chain amino acid transport ATP-binding protein LivF [K01996]
livF_5 (HC248_00690): High-affinity branched-chain amino acid transport ATP-binding protein LivF [K01996]
lptB_3 (HC248_00810): Lipopolysaccharide export system ATP-binding protein LptB [K01996]
livF_6 (HC248_01368): High-affinity branched-chain amino acid transport ATP-binding protein LivF [K01996]
livF_7 (HC248_01615): High-affinity branched-chain amino acid transport ATP-binding protein LivF [K01996]
livF_8 (HC248_01775): High-affinity branched-chain amino acid transport ATP-binding protein LivF [K01996]
livF_9 (HC248_01824): High-affinity branched-chain amino acid transport ATP-binding protein LivF [K01996]
livF_11 (HC248_03307): High-affinity branched-chain amino acid transport ATP-binding protein LivF [K01996]
amiC_4 (HC248_03298): Aliphatic amidase expression-regulating protein [K11959]
amiC_5 (HC248_03316): Aliphatic amidase expression-regulating protein [K11959]
livH_13 (HC248_03299): High-affinity branched-chain amino acid transport system permease protein LivH [K11960]
livH_15 (HC248_03317): High-affinity branched-chain amino acid transport system permease protein LivH [K11960]
cysA_3 (HC248_03300): Sulfate/thiosulfate import ATP-binding protein CysA [K11961, K11962]
xylH (HC248_03318): Xylose transport system permease protein XylH [K11961]
lptB_9 (HC248_03319): Lipopolysaccharide export system ATP-binding protein LptB [K11962]
livF_10 (HC248_03301): High-affinity branched-chain amino acid transport ATP-binding protein LivF [K11963]
livF_12 (HC248_03320): High-affinity branched-chain amino acid transport ATP-binding protein LivF [K11963]
dppA_1 (HC248_01289): Periplasmic dipeptide transport protein [K12368]
dppB_1 (HC248_01293): Dipeptide transport system permease protein DppB [K12369]
dppC_1 (HC248_01292): Dipeptide transport system permease protein DppC [K12370]
dppD_1 (HC248_01291): Dipeptide transport ATP-binding protein DppD [K12371]
ddpF (HC248_01290): putative D,D-dipeptide transport ATP-binding protein DdpF [K12372]
hbpA_1 (HC248_01715): Heme-binding protein A [K13893]
yejB (HC248_01714): Inner membrane ABC transporter permease protein YejB [K13894]
yejE (HC248_01713): Inner membrane ABC transporter permease protein YejE [K13895]
yejF (HC248_01712): putative ABC transporter ATP-binding protein YejF [K13896]
kpsM (HC248_00495): Polysialic acid transport protein KpsM [K09690]
tagH (HC248_00494): Teichoic acids export ATP-binding protein TagH [K09691; EC 7.5.2.14]
lolE (HC248_00608): Lipoprotein-releasing system transmembrane protein LolE [K09808]
lolD_1 (HC248_00609): Lipoprotein-releasing system ATP-binding protein LolD [K09810; EC 7.6.2.-]
lptF (HC248_01741): Lipopolysaccharide export system permease protein LptF [K07091]
lptG (HC248_01742): Lipopolysaccharide export system permease protein LptG [K11720]
lptB_8 (HC248_03252): Lipopolysaccharide export system ATP-binding protein LptB [K06861; EC 7.5.2.5]
msbA (HC248_01857): Lipid A export ATP-binding/permease protein MsbA [K11085; EC 7.5.2.6]
atm1 (HC248_02853): ATM1-type heavy metal exporter [K24821]
HC248_01312: Putative multidrug export ATP-binding/permease protein [K18893]
prsD_1 (HC248_00503): Type I secretion system ATP-binding protein PrsD [K12536]
prsD_2 (HC248_00504): Type I secretion system ATP-binding protein PrsD [K12536]
bacA (HC248_02966): Vitamin B12 transport ATP-binding protein BacA [K02471]
